MapMan bin: Nucleotide metabolism > deoxynucleotides > catabolism > deoxyuridine triphosphatase (DUT)
Species: Lotus japonicus
Database: MapMan bin assignment (MapMan store resource 543)
Identifier: 6.3.3.2
Parent bin: Nucleotide metabolism > deoxynucleotides > catabolism

Genes assigned to this bin (2):
- lotjagi3g1v0218800
- lotjagi6g1v0047200
